Biosynthesis of various plant secondary metabolites - Gordonia insulae
KEGG pathway gom00999
Organism: Gordonia insulae (Prokaryotes > Bacteria > Actinomycetota > Gordonia)
Derived from the reference map by orthology, which does not show that the pathway is active here.
Class: Metabolism > Biosynthesis of other secondary metabolites

## Reactions
- L-Methionine => S-Adenosyl-L-methionine. Orthophosphate + Diphosphate + S-Adenosyl-L-methionine <=> ATP + L-Methionine + H2O (R00177, EC 2.5.1.6). Catalysed by S-adenosylmethionine synthetase: metK (D7316_00872).
- cis-beta-D-Glucosyl-2-hydroxycinnamate => cis-2-Hydroxycinnamate. cis-beta-D-Glucosyl-2-hydroxycinnamate + H2O <=> cis-2-Hydroxycinnamate + D-Glucose (R04998, EC 3.2.1.21). Catalysed by beta-glucosidase: bglB (D7316_05321); beta-glucosidase: bglA_1 (D7316_00174).
- 3-Dehydroshikimate => 3,5-Dehydroshikimate. 3-Dehydroshikimate + NADP+ <=> 3,5-Dehydroshikimate + NADPH + H+ (R12885, EC 1.1.1.25). Catalysed by shikimate dehydrogenase: D7316_01283.
